Chromatin organisation > nucleosome remodeling > SWI/SNF chromatin remodeling complexes
Chenopodium quinoa, MapMan bin assignment (MapMan store resource 546)

Identifier: 12.4.1
Parent bin: Chromatin organisation > nucleosome remodeling
Child terms with annotated genes: Chromatin organisation > nucleosome remodeling > SWI/SNF chromatin remodeling complexes > core modules (25); Chromatin organisation > nucleosome remodeling > SWI/SNF chromatin remodeling complexes > BAF-type modules (12); Chromatin organisation > nucleosome remodeling > SWI/SNF chromatin remodeling complexes > plant-specific components (15)

Chromatin organisation > nucleosome remodeling > SWI/SNF chromatin remodeling complexes > core modules (25):
aur62023666-ra, aur62042659-ra, aur62024095-ra, aur62017817-ra, aur62020263-ra, aur62035171-ra, aur62040387-ra, aur62023537-ra, aur62004379-ra, aur62038085-ra, aur62019018-ra, aur62038161-ra, aur62003495-ra, aur62038849-ra, aur62002525-ra, aur62029629-ra, aur62043124-ra, aur62023518-ra, aur62022585-ra, aur62004623-ra, aur62011336-ra, aur62025931-ra, aur62029578-ra, aur62016724-ra, aur62029628-ra

Chromatin organisation > nucleosome remodeling > SWI/SNF chromatin remodeling complexes > BAF-type modules (12):
- aur62001062-ra
- aur62002096-ra
- aur62004889-ra
- aur62010168-ra
- aur62012780-ra
- aur62013169-ra
- aur62015795-ra
- aur62020421-ra
- aur62021875-ra
- aur62028214-ra
- aur62035129-ra
- aur62040819-ra

Chromatin organisation > nucleosome remodeling > SWI/SNF chromatin remodeling complexes > plant-specific components (15):
- aur62008592-ra
- aur62008512-ra
- aur62007092-ra
- aur62024855-ra
- aur62017029-ra
- aur62011043-ra
- aur62033420-ra
- aur62031804-ra
- aur62032365-ra
- aur62038660-ra
- aur62034661-ra
- aur62019955-ra
- aur62018175-ra
- aur62008907-ra
- aur62021578-ra
